Csa10g003870 targets
Camelina sativa, PlantRegMap

Method: promoter motif matches that lie in conserved elements or pass the FunTFBS conservation filter

Targets with a functional binding site (FunTFBS) (21):
Csa13g011910, Csa16g017910, Csa15g031910, Csa16g034840, Csa04g030300, Csa05g041590, Csa07g048300, Csa09g035850, Csa15g012560, Csa07g048310, Csa01g024600, Csa03g006550, Csa11g102890, Csa17g008450, Csa09g079840, Csa16g028580, Csa14g006440, Csa12g038750, Csa09g075680, Csa08g058110, Csa16g057280
